beta-Alanine metabolism - Demequina sp. TMPB413
KEGG pathway dem00410
Organism: Demequina sp. TMPB413 (Prokaryotes > Bacteria > Actinomycetota > Demequina)
Projected from a reference pathway through KEGG orthologs, so not all of it need apply to this organism.
Class: Metabolism > Metabolism of other amino acids

Reactions:
Propanoyl-CoA <=> Propenoyl-CoA. Propanoyl-CoA + Oxygen <=> Propenoyl-CoA + Hydrogen peroxide (R12356, EC 1.3.3.6). Catalysed by acyl-CoA oxidase: LGT36_005065.
beta-Alanine => Pantothenate. ATP + (R)-Pantoate + beta-Alanine <=> AMP + Diphosphate + Pantothenate (R02473, EC 6.3.2.1). Catalysed by pantoate--beta-alanine ligase: panC (LGT36_009445).
L-Aspartate => beta-Alanine. L-Aspartate <=> beta-Alanine + CO2 (R00489, EC 4.1.1.11). Catalysed by aspartate 1-decarboxylase: LGT36_009440.
